Polyketide sugar unit biosynthesis - Mycolicibacterium pallens
KEGG pathway mpae00523
Organism: Mycolicibacterium pallens (Prokaryotes > Bacteria > Actinomycetota > Mycolicibacterium)
Derived from the reference map by orthology, which does not show that the pathway is active here.
Class: Metabolism > Metabolism of terpenoids and polyketides

## dTDP-L-Rha biosynthesis, Glc-1P => dTDP-L-Rha (module M00793, complete in this genome)
(1) D-Glucose 1-phosphate => dTDP-glucose. dTTP + D-Glucose 1-phosphate <=> Diphosphate + dTDP-glucose (R02328, EC 2.7.7.24). Catalysed by glucose-1-phosphate thymidylyltransferase: rfbA (K0O64_02270), rfbA (K0O64_04670), rfbA (K0O64_22125).
(2) dTDP-glucose => dTDP-4-oxo-6-deoxy-D-glucose. dTDP-glucose <=> dTDP-4-oxo-6-deoxy-D-glucose + H2O (R06513, EC 4.2.1.46). Catalysed by dTDP-glucose 4,6-dehydratase: rfbB (K0O64_04675), rfbB (K0O64_23030).
(3) dTDP-4-oxo-6-deoxy-D-glucose <=> dTDP-4-dehydro-beta-L-rhamnose (R06514, EC 5.1.3.13). Catalysed by dTDP-4-dehydrorhamnose 3,5-epimerase/reductase: K0O64_22115.
(4) dTDP-4-dehydro-beta-L-rhamnose => dTDP-L-rhamnose. dTDP-L-rhamnose + NADP+ <=> dTDP-4-dehydro-beta-L-rhamnose + NADPH + H+ (R02777, EC 1.1.1.133). Catalysed by dTDP-4-dehydrorhamnose reductase: rfbD (K0O64_07395); dTDP-4-dehydrorhamnose 3,5-epimerase/reductase: K0O64_22115.

## Further reactions
- dTDP-6-deoxy-beta-L-talose <=> dTDP-L-rhamnose (R10279, EC 5.1.3.25). Catalysed by dTDP-L-rhamnose 4-epimerase: K0O64_03880.

## Compounds on the reference map, across all species
D-Glucose 1-phosphate; dTDP-4-dehydro-beta-L-rhamnose; dTDP-glucose; dTDP-6-deoxy-beta-L-talose; dTDP-L-rhamnose; dTDP-4-amino-4,6-dideoxy-D-glucose; dTDP-D-glucuronate; dTDP-3,4-dioxo-2,6-dideoxy-D-glucose; dTDP-D-fucose; dTDP-4-dimethylamino-4,6-dideoxy-5-C-methyl-D-allose; dTDP-4-oxo-5-C-methyl-L-rhamnose; dTDP-4-amino-4,6-dideoxy-5-C-methyl-D-allose; dTDP-4-oxo-6-deoxy-D-glucose; dTDP-3-oxo-6-deoxy-D-glucose; dTDP-3-oxo-4,6-dideoxy-D-glucose; dTDP-3-amino-3,4,6-trideoxy-D-glucose; dTDP-D-desosamine; dTDP-6-deoxy-D-allose; dTDP-3-methyl-4-oxo-2,6-dideoxy-L-allose; dTDP-L-mycarose; Maltol; dTDP-L-megosamine; dTDP-L-olivose; dTDP-L-oleandrose; dTDP-4-oxo-2,6-dideoxy-D-glucose; dTDP-3-amino-3,6-dideoxy-D-glucose; dTDP-4-oxo-6-deoxy-D-allose; dTDP-4-oxo-2,6-dideoxy-L-mannose; dTDP-4-oxo-2,6-dideoxy-D-allose; dTDP-D-mycaminose; dTDP-3-amino-2,3,6-trideoxy-4-keto-D-glucose; dTDP-5-dimethyl-L-lyxose; dTDP-3-oxo-2,6-dideoxy-D-glucose; dTDP-2,6-dideoxy-D-kanosamine; dTDP-D-angolosamine; dTDP-4-oxo-2,3,6-trideoxy-D-glucose; dTDP-4-amino-2,3,4,6-tetradeoxy-D-glucose; dTDP-D-forosamine; dTDP-3-methyl-4-oxo-2,6-dideoxy-D-glucose; dTDP-3-amino-3,6-dideoxy-alpha-D-galactopyranose; dTDP-3-dimethylamino-3,6-dideoxy-alpha-D-galactopyranose; dTDP-3-dehydro-6-deoxy-alpha-D-galactopyranose; dTDP-3-acetamido-3,6-dideoxy-alpha-D-galactopyranose; dTDP-alpha-D-fucofuranose; dTDP-3-O-methyl-4-oxo-2,6-dideoxy-L-mannose; dTDP-3-N,N-dimethylamino-2,3,6-trideoxy-4-keto-D-glucose; dTDP-3-N,N-dimethylamino-4-oxo-2,3,6-trideoxy-L-allose; dTDP-4-hydroxyamino-4,6-dideoxy-alpha-D-glucose; dTDP-4-deoxy-4-thio-alpha-D-digitoxose; dTDP-3-O-methyl-beta-L-rhamnose; dTDP-4-oxo-alpha-D-xylose; dTDP-4-oxo-2-deoxy-alpha-D-pentos-2-ene; dTDP-4-oxo-2-deoxy-beta-L-xylose; dTDP-4-amino-2,4-dideoxy-beta-L-xylose; dTDP-4-methylamino-2,4-dideoxy-beta-L-xylose; dTDP-4-ethylamino-3-O-methyl-2,4-dideoxy-L-threo-pentopyranose; dTDP-3-methyl-4-oxo-alpha-D-ribopyranose; dTDP-madurosamine

## Modules complete in this genome
- dTDP-L-Rha biosynthesis, Glc-1P => dTDP-L-Rha (M00793)

## Related pathways
- Novobiocin biosynthesis; Amino sugar and nucleotide sugar metabolism; Streptomycin biosynthesis; Biosynthesis of enediyne antibiotics
